A KEGG organism pathway
Organism: Tatumella sp. TA1 (Prokaryotes > Bacteria > Enterobacteria > Tatumella)
Genes are placed on KEGG's reference pathway by orthology. The organism may not use every step.
Only part of this genome's gene assignments is listed here.

Reaction sequence 1 (genes listed for only part of it):
(1) Oxaloacetate => Phosphoenolpyruvate. ATP + Oxaloacetate <=> ADP + Phosphoenolpyruvate + CO2 (R00341, EC 4.1.1.49). Catalysed by phosphoenolpyruvate carboxykinase (ATP): pckA (EFZ10_00275).
(2) Phosphoenolpyruvate <=> 2-Phospho-D-glycerate. Reaction R00658.
(3) 2-Phospho-D-glycerate <=> 3-Phospho-D-glycerate (R01518, EC 5.4.2.11). Catalysed by 2,3-bisphosphoglycerate-dependent phosphoglycerate mutase: gpmB (EFZ10_02685).
(4) 3-Phospho-D-glycerate <=> 3-Phospho-D-glyceroyl phosphate. Reaction R01512.
(5) 3-Phospho-D-glyceroyl phosphate <=> D-Glyceraldehyde 3-phosphate. D-Glyceraldehyde 3-phosphate + Orthophosphate + NAD+ <=> 3-Phospho-D-glyceroyl phosphate + NADH + H+ (R01061, EC 1.2.1.12). Catalysed by glyceraldehyde 3-phosphate dehydrogenase (phosphorylating): EFZ10_06860.
(6) D-Glyceraldehyde 3-phosphate <=> Glycerone phosphate. Reaction R01015.
(7) Glycerone phosphate + D-Glyceraldehyde 3-phosphate <=> D-Fructose 1,6-bisphosphate. Reaction R01068.
(8) D-Fructose 1,6-bisphosphate => D-Fructose 6-phosphate. D-Fructose 1,6-bisphosphate + H2O <=> D-Fructose 6-phosphate + Orthophosphate (R00762, EC 3.1.3.11). Catalysed by fructose-1,6-bisphosphatase II: glpX (EFZ10_15240); fructose-1,6-bisphosphatase I: EFZ10_02410.

Further reactions:
* alpha-D-Glucose => alpha-D-Glucose 6-phosphate. ATP + alpha-D-Glucose <=> ADP + alpha-D-Glucose 6-phosphate (R01786, EC 2.7.1.2). Catalysed by glucokinase: EFZ10_09880.
* D-Fructose 6-phosphate => D-Fructose 1,6-bisphosphate. ATP + D-Fructose 6-phosphate <=> ADP + D-Fructose 1,6-bisphosphate (R00756, EC 2.7.1.11). Catalysed by 6-phosphofructokinase 1: pfkA (EFZ10_15270).
* Phosphoenolpyruvate => Pyruvate. ATP + Pyruvate <=> ADP + Phosphoenolpyruvate (R00200, EC 2.7.1.40). Catalysed by pyruvate kinase: pyk (EFZ10_06645), pykF (EFZ10_07875).
* Pyruvate + Thiamin diphosphate => 2-(alpha-Hydroxyethyl)thiamine diphosphate. Pyruvate + Thiamin diphosphate <=> 2-(alpha-Hydroxyethyl)thiamine diphosphate + CO2 (R00014, EC 1.2.4.1). Catalysed by pyruvate dehydrogenase E1 component: aceE (EFZ10_11775).
* 2-(alpha-Hydroxyethyl)thiamine diphosphate + Enzyme N6-(lipoyl)lysine <=> [Dihydrolipoyllysine-residue acetyltransferase] S-acetyldihydrolipoyllysine + Thiamin diphosphate (R03270, EC 1.2.4.1). Catalysed by pyruvate dehydrogenase E1 component: aceE.
* Enzyme N6-(dihydrolipoyl)lysine <=> Enzyme N6-(lipoyl)lysine. Enzyme N6-(dihydrolipoyl)lysine + NAD+ <=> Enzyme N6-(lipoyl)lysine + NADH + H+ (R07618, EC 1.8.1.4). Catalysed by dihydrolipoyl dehydrogenase: lpdA (EFZ10_11765).
* alpha-D-Glucose <=> beta-D-Glucose (R01602, EC 5.1.3.3). Catalysed by aldose 1-epimerase: EFZ10_04705.
* beta-D-Glucose => beta-D-Glucose 6-phosphate. ATP + beta-D-Glucose <=> ADP + beta-D-Glucose 6-phosphate (R01600, EC 2.7.1.2). Catalysed by glucokinase: EFZ10_09880.
* Acetate => Acetyl-CoA. ATP + Acetate + CoA <=> AMP + Diphosphate + Acetyl-CoA (R00235, EC 6.2.1.1). Catalysed by acetyl-CoA synthetase: acs (EFZ10_01935).
* Acetaldehyde <=> Acetate. Acetaldehyde + NADP+ + H2O <=> Acetate + NADPH + H+ (R00711, EC 1.2.1.-). Catalysed by aldehyde dehydrogenase: EFZ10_08210.
* Ethanol <=> Acetaldehyde. Ethanol + NAD+ <=> Acetaldehyde + NADH + H+ (R00754, EC 1.1.1.1). Catalysed by alcohol dehydrogenase, propanol-preferring: adhP (EFZ10_03670).
* D-Glucose 1-phosphate => alpha-D-Glucose. D-Glucose 1-phosphate + H2O <=> alpha-D-Glucose + Orthophosphate (R00947, EC 3.1.3.10). Catalysed by glucose-1-phosphatase: EFZ10_15330.
* Ethanol => Acetaldehyde. Ethanol + Ubiquinone <=> Acetaldehyde + Ubiquinol (R09479, EC 1.1.5.5). Catalysed by alcohol dehydrogenase (quinone), dehydrogenase subunit: EFZ10_15680.

Name of this pathway: Glycolysis / Gluconeogenesis - Tatumella sp. TA1
KEGG pathway tatu00010
Class: Metabolism > Carbohydrate metabolism

Modules complete in this genome:
* Glycolysis, core module involving three-carbon compounds (M00002)
* Gluconeogenesis, oxaloacetate => fructose-6P (M00003)
* Glycolysis (Embden-Meyerhof pathway), glucose => pyruvate (M00001)
